A KEGG organism pathway
Organism: Corynebacterium bovis (Prokaryotes > Bacteria > Actinomycetota > Corynebacterium)
Projected from a reference pathway through KEGG orthologs, so not all of it need apply to this organism.
Only part of this genome's gene assignments is listed here.

[Reactions]
(6Z,9Z,12Z,15Z,18Z,21Z)-Tetracosahexaenoyl-CoA => (2E,6Z,9Z,12Z,15Z,18Z,21Z)-Tetracosaheptaenoyl-CoA. (6Z,9Z,12Z,15Z,18Z,21Z)-Tetracosahexaenoyl-CoA + Oxygen <=> (2E,6Z,9Z,12Z,15Z,18Z,21Z)-Tetracosaheptaenoyl-CoA + Hydrogen peroxide (R07934, EC 1.3.3.6). Catalysed by acyl-CoA oxidase: acrC1 (CBOVI_01340).
(6Z,9Z,12Z,15Z,18Z)-Tetracosapentaenoyl-CoA => (2E,6Z,9Z,12Z,15Z,18Z)-Tetracosahexaenoyl-CoA. (6Z,9Z,12Z,15Z,18Z)-Tetracosapentaenoyl-CoA + Oxygen <=> (2E,6Z,9Z,12Z,15Z,18Z)-Tetracosahexaenoyl-CoA + Hydrogen peroxide (R07950, EC 1.3.3.6). Catalysed by acyl-CoA oxidase: acrC1.
Palmitoyl-CoA => Hexadecanoic acid. Palmitoyl-CoA + H2O <=> CoA + Hexadecanoic acid (R01274, EC 3.1.2.20). Catalysed by acyl-CoA thioesterase II: tesB (CBOVI_05130).

Name of this pathway: Biosynthesis of unsaturated fatty acids - Corynebacterium bovis
KEGG pathway cbov01040
Class: Metabolism > Lipid metabolism
